Chromatin organisation > nucleosome remodeling > SWR1 chromatin remodeling complex > component SWC6
Allium sativum, MapMan bin assignment (PLAZA 5.0)

Identifier: 12.4.4.3
Parent bin: Chromatin organisation > nucleosome remodeling > SWR1 chromatin remodeling complex

Genes assigned to this bin (2):
- Asa2G01985
- Asa2G01241
